Organism: Chlamydomonas reinhardtii
Source: MapMan bin assignment (PLAZA 5.0)

Genes assigned to this bin (2):
- CHLRE_03g182050v5 (uncharacterized protein)
- CHLRE_13g566650v5 (uncharacterized protein)

MapMan bin: Enzyme classification > EC_6 ligases > EC_6.2 ligase forming carbon-sulfur bond
Identifier: 50.6.2
Parent bin: Enzyme classification > EC_6 ligases
